Cofactor and Prosthetic Group Biosynthesis in Flavobacterium seoulense EM1321
Subsystem of EMBL GEMs Flavobacterium seoulense EM1321, a genome-scale metabolic model of Flavobacterium seoulense EM1321. It holds 110 reactions and 93 genes.
The model file names no subsystems; reactions are grouped by the subsystem or pathway that their identifiers have in BiGG, VMH, KEGG or MetaCyc, so a group may be only a fragment of its pathway.

reaction | equation | compartment | EC | gene rule | PMID
4-amino-4-deoxychorismate synthase | Chorismate + L-Glutamine -> 4-amino-4-deoxychorismate + L-Glutamate | cytosol | 2.6.1.85 | WP_035660446.1 and WP_035662300.1 | -
4-aminobenzoate synthase | 4-amino-4-deoxychorismate -> 4-Aminobenzoate + H+ + Pyruvate | cytosol | 4.1.3.38 | WP_035659918.1 | -
Dihydropteroate synthase | 4-Aminobenzoate + 6-hydroxymethyl-dihydropterin pyrophosphate -> Dihydropteroate + Diphosphate | cytosol | 2.5.1.15 | WP_035657271.1 | -
Dihydrofolate synthase | ATP + Dihydropteroate + L-Glutamate -> ADP + 7,8-Dihydrofolate + H+ + Phosphate | cytosol | 6.3.2.17 | WP_035659300.1 | -
Dihydrofolate reductase | 7,8-Dihydrofolate + H+ + NADPH <-> NADP+ + 5,6,7,8-Tetrahydrofolate | cytosol | 1.5.1.3 | WP_035661636.1 or WP_035662467.1 | -
1-deoxy-D-xylulose 5-phosphate synthase | Glyceraldehyde 3-phosphate + H+ + Pyruvate -> CO2 + 1-deoxy-D-xylulose 5-phosphate | cytosol | 2.2.1.7 | WP_035656858.1 | -
Pyridoxine 5'-phosphate synthase | 1-deoxy-D-xylulose 5-phosphate + NAD+ + O-Phospho-4-hydroxy-L-threonine -> CO2 + H+ + 2 H2O + NADH + Pyridoxine 5'-phosphate + Phosphate | cytosol | - | WP_035659533.1 or WP_035661175.1 or (WP_035657021.1 and WP_035661175.1) | -
Pyridoxine 5'-phosphate oxidase | O2 + Pyridoxine 5'-phosphate -> Hydrogen peroxide + Pyridoxal 5'-phosphate | cytosol | 1.4.3.5 | WP_035662385.1 | -
D-alanine transaminase | D-Alanine + Pyridoxal 5'-phosphate -> Pyridoxamine 5'-phosphate + Pyruvate | cytosol | - | WP_035657911.1 | -
Hypothetical enyme | H2O + Pyridoxamine 5'-phosphate -> Phosphate + Pyridoxamine | cytosol | 3.1.3.74 | - | -
Pyridoxamine 5'-phosphate oxidase | H2O + O2 + Pyridoxamine 5'-phosphate -> Hydrogen peroxide + Ammonium + Pyridoxal 5'-phosphate | cytosol | 1.4.3.5 | WP_035662385.1 | -
Alanine transaminase | L-Alanine + Pyridoxal 5'-phosphate -> Pyridoxamine 5'-phosphate + Pyruvate | cytosol | - | WP_035657911.1 | -
Pyridoxal 5-phosphate phosphatase | H2O + Pyridoxal 5'-phosphate -> Phosphate + Pyridoxal | cytosol | 3.1.3.74 | WP_035659966.1 or WP_035661300.1 | -
Pyridoxal kinase | ATP + Pyridoxal -> ADP + H+ + Pyridoxal 5'-phosphate | cytosol | 2.7.1.35 | - | -
Pyridoxine 5-phosphate phosphatase | H2O + Pyridoxine 5'-phosphate -> Phosphate + Pyridoxine | cytosol | 3.1.3.74 | WP_035659966.1 | -
Thiazole phosphate synthesis | ATP + Dehydroglycine + 1-deoxy-D-xylulose 5-phosphate + H+ + IscS with bound sulfur + NADPH -> 4-Methyl-5-(2-phosphoethyl)-thiazole + AMP + CO2 + 2 H2O + IscS sulfur acceptor protein + NADP+ + Diphosphate | cytosol | - | - | -
Thiamine-phosphate diphosphorylase | 2-Methyl-4-amino-5-hydroxymethylpyrimidine diphosphate + 4-Methyl-5-(2-phosphoethyl)-thiazole + H+ -> Diphosphate + Thiamin monophosphate | cytosol | 2.5.1.3 | WP_035656916.1 | -
Thiamine-phosphate kinase | ATP + Thiamin monophosphate -> ADP + Thiamine diphosphate | cytosol | 2.7.4.16 | WP_035659580.1 | -
2-oxoglutarate decarboxylase | 2-Oxoglutarate + H+ + Thiamine diphosphate -> CO2 + Succinate semialdehyde-thiamin diphosphate anion | cytosol | 4.1.1.71 | - | -
2-succinyl-6-hydroxy-2,4-cyclohexadiene 1-carboxylate synthase | Isochorismate + Succinate semialdehyde-thiamin diphosphate anion -> 2-Succinyl-6-hydroxy-2,4-cyclohexadiene-1-carboxylate + Pyruvate + Thiamine diphosphate | cytosol | - | WP_035658824.1 | -
O-succinylbenzoate-CoA synthase | 2-Succinyl-6-hydroxy-2,4-cyclohexadiene-1-carboxylate -> H2O + O-Succinylbenzoate | cytosol | 4.2.1.113 | - | -
O-succinylbenzoate-CoA ligase | ATP + CoA + O-Succinylbenzoate -> AMP + Diphosphate + O-Succinylbenzoyl-CoA | cytosol | 6.2.1.26 | WP_035660735.1 | -
Naphthoate synthase | O-Succinylbenzoyl-CoA -> CoA + 1,4-Dihydroxy-2-naphthoate | cytosol | 4.1.3.36 | WP_035658832.1 | -
1,4-dihydroxy-2-naphthoate octaprenyltransferase | 1,4-Dihydroxy-2-naphthoate + All-trans-Octaprenyl diphosphate -> 2-Demethylmenaquinone 8 + CO2 + H+ + Diphosphate | cytosol | - | WP_035658833.1 | -
S-adenosylmethione:2-demethylmenaquinone methyltransferase | 2-Demethylmenaquinone 8 + S-Adenosyl-L-methionine -> S-Adenosyl-L-homocysteine + H+ + Menaquinone 8 | cytosol | - | WP_035660643.1 | -
1,4-dihydroxy-2-naphthoate octaprenyltransferase | 1,4-Dihydroxy-2-naphthoate + H+ + All-trans-Octaprenyl diphosphate -> 2-Demethylmenaquinol 8 + CO2 + Diphosphate | cytosol | 2.5.1.74 | WP_035658833.1 | -
S-adenosylmethione:2-demthylmenaquinole methyltransferase (menaquinone 8) | 2-Demethylmenaquinol 8 + S-Adenosyl-L-methionine -> S-Adenosyl-L-homocysteine + H+ + Menaquinol 8 | cytosol | 2.1.1.163 | WP_035660643.1 or WP_035662469.1 | -
ISC Cysteine desulfuration | L-Cysteine + IscS sulfur acceptor protein -> L-Alanine + IscS with bound sulfur | cytosol | - | WP_035659134.1 | -
Glutamyl-tRNA synthetase | ATP + L-Glutamate + TRNA (Glu) -> AMP + L-Glutamyl-tRNA(Glu) + Diphosphate | cytosol | 6.1.1.24 | WP_035661516.1 | -
Glutamyl-tRNA reductase | L-Glutamyl-tRNA(Glu) + H+ + NADPH -> L-Glutamate 1-semialdehyde + NADP+ + TRNA (Glu) | cytosol | 1.2.1.70 | WP_035661436.1 | -
Glutamate-1-semialdehyde aminotransferase | L-Glutamate 1-semialdehyde <-> 5-Amino-4-oxopentanoate | cytosol | 5.4.3.8 | WP_035659839.1 | -
Porphobilinogen synthase | 2 5-Amino-4-oxopentanoate -> H+ + 2 H2O + Porphobilinogen | cytosol | 4.2.1.24 | WP_035661452.1 | -
Hydroxymethylbilane synthase | H2O + 4 Porphobilinogen -> Hydroxymethylbilane + 4 Ammonium | cytosol | 4.3.1.8 | WP_035661439.1 | -
Uroporphyrinogen-III synthase | Hydroxymethylbilane -> H2O + Uroporphyrinogen III | cytosol | 4.2.1.75 | WP_035660749.1 or WP_035661442.1 | -
Uroporphyrinogen methyltransferase | 2 S-Adenosyl-L-methionine + Uroporphyrinogen III -> 2 S-Adenosyl-L-homocysteine + Dihydrosirohydrochlorin + H+ | cytosol | 2.1.1.107 | WP_035660749.1 or WP_051627595.1 | -
Sirohydrochlorin dehydrogenase (NAD) | Dihydrosirohydrochlorin + NAD+ -> H+ + NADH + Sirohydrochlorin | cytosol | 1.3.1.76 | WP_035660749.1 or WP_051627595.1 | -
Sirohydrochlorin ferrochelatase | Fe2+ + Sirohydrochlorin -> 3 H+ + Siroheme | cytosol | 4.99.1.4 | WP_035660749.1 or WP_051627595.1 | -
Uroporphyrinogen decarboxylase (uroporphyrinogen III) | 4 H+ + Uroporphyrinogen III -> 4 CO2 + Coproporphyrinogen III | cytosol | 4.1.1.37 | WP_035661445.1 | -
Coproporphyrinogen oxidase (O2 required) | Coproporphyrinogen III + 2 H+ + O2 -> 2 CO2 + 2 H2O + Protoporphyrinogen IX | cytosol | 1.3.3.3 | WP_035659410.1 or WP_035661450.1 | -
Protoporphyrinogen oxidase (aerobic) | 1.5 O2 + Protoporphyrinogen IX -> 3 H2O + Protoporphyrin | cytosol | 1.3.3.4 | WP_035659948.1 or WP_035661411.1 | -
Ferrochelatase | Fe2+ + Protoporphyrin -> 2 H+ + Protoheme | cytosol | 4.99.1.1 | WP_035661416.1 | -
Heme O synthase | Farnesyl diphosphate + H2O + Protoheme -> Heme O + Diphosphate | cytosol | 2.5.1.- | WP_035656981.1 | -
Oxygen Independent coproporphyrinogen-III oxidase | 2 S-Adenosyl-L-methionine + Coproporphyrinogen III -> 2 CO2 + 2 5'-Deoxyadenosine + 2 L-Methionine + Protoporphyrinogen IX | cytosol | 1.3.99.22 | WP_035660585.1 | -
5'-deoxyadenosine nuclosidase | 5'-Deoxyadenosine + H2O -> 5'-deoxyribose + Adenine | cytosol | - | WP_035661673.1 | -
O-Phospho-4-hydroxy-L-threonine:2-oxoglutarate aminotransferase | L-Glutamate + 2-Oxo-3-hydroxy-4-phosphobutanoate <-> 2-Oxoglutarate + O-Phospho-4-hydroxy-L-threonine | cytosol | 2.6.1.52 | - | -
4-Hydroxy-L-threonine synthase | H2O + O-Phospho-4-hydroxy-L-threonine -> 4-Hydroxy-L-threonine + Phosphate | cytosol | 4.2.3.1 | WP_035661644.1 | -
4-Hydroxy-L-threonine kinase | 4-Hydroxy-L-threonine + ATP -> ADP + H+ + O-Phospho-4-hydroxy-L-threonine | cytosol | 2.7.1 | - | -
4-amino-2-methyl-5-phosphomethylpyrimidine synthetase | 5-amino-1-(5-phospho-D-ribosyl)imidazole + H2O -> 4-Amino-2-methyl-5-phosphomethylpyrimidine + 2 Formate + 4 H+ | cytosol | - | WP_035656922.1 | -
Phosphomethylpyrimidine kinase | 4-Amino-2-methyl-5-phosphomethylpyrimidine + ATP -> 2-Methyl-4-amino-5-hydroxymethylpyrimidine diphosphate + ADP | cytosol | 2.7.4.7 | WP_035656918.1 | -
4-amino-2-methyl-5-phosphomethylpyrimidine synthetase | 5-amino-1-(5-phospho-D-ribosyl)imidazole + H2O + NAD+ -> 4-Amino-2-methyl-5-phosphomethylpyrimidine + 2 Formate + 3 H+ + NADH | cytosol | - | WP_035656922.1 | -
Aspartate 1-decarboxylase | L-Aspartate + H+ -> Beta-Alanine + CO2 | cytosol | 4.1.1.15 | WP_035656654.1 | -
Pantothenate synthase | Beta-Alanine + ATP + (R)-Pantoate -> AMP + H+ + (R)-Pantothenate + Diphosphate | cytosol | 6.3.2.1 | WP_035656655.1 | -
Pantothenate kinase | ATP + (R)-Pantothenate -> D-4'-Phosphopantothenate + ADP + H+ | cytosol | 2.7.1.33 | WP_035659928.1 or WP_035660128.1 | -
L-aspartate oxidase | L-Aspartate + O2 -> H+ + Hydrogen peroxide + Iminoaspartate | cytosol | 1.4.3.16 | - | -
Quinolinate synthase | Dihydroxyacetone phosphate + Iminoaspartate -> 2 H2O + Phosphate + Quinolinate | cytosol | 2.5.1.72 | - | -
Nicotinate-nucleotide diphosphorylase (carboxylating) | 2 H+ + 5-Phospho-alpha-D-ribose 1-diphosphate + Quinolinate -> CO2 + Nicotinate D-ribonucleotide + Diphosphate | cytosol | 2.4.2.19 | WP_035657257.1 | -
Biotin synthase (ala-L producing) | L-Cysteine + Dethiobiotin -> L-Alanine + Biotin + 2 H+ | cytosol | - | WP_035656680.1 | -
Biotin synthase | Dethiobiotin + 2 Sulfur <-> Biotin + Hydrogen sulfide | cytosol | 2.8.1.6 | - | -
Biotin synthase | S-Adenosyl-L-methionine + Dethiobiotin + Sulfur -> Biotin + 5'-Deoxyadenosine + H+ + L-Methionine | cytosol | 2.8.1.6 | WP_035656680.1 | -
3,4-Dihydroxy-2-butanone-4-phosphate synthase | D-Ribulose 5-phosphate -> 3,4-dihydroxy-2-butanone 4-phosphate + Formate + H+ | cytosol | 4.1.99.12 | WP_035660331.1 | -
Riboflavin synthase | 4-(1-D-Ribitylamino)-5-aminouracil + 3,4-dihydroxy-2-butanone 4-phosphate -> 6,7-Dimethyl-8-(1-D-ribityl)lumazine + 2 H2O + Phosphate | cytosol | 2.5.1.78 | WP_035659535.1 or (WP_035659535.1 and WP_035660943.1) | -
Riboflavin synthase | 2 6,7-Dimethyl-8-(1-D-ribityl)lumazine -> 4-(1-D-Ribitylamino)-5-aminouracil + Riboflavin | cytosol | 2.5.1.9 | WP_035660943.1 or (WP_035659535.1 and WP_035660943.1) | -
Riboflavin kinase | ATP + Riboflavin -> ADP + FMN + H+ | cytosol | 2.7.1.26 | WP_035656684.1 | -
FMN adenylyltransferase | ATP + FMN + H+ -> FAD + Diphosphate | cytosol | 2.7.7.2 | WP_035656684.1 | -
FMN reductase | FMN + H+ + NADH -> Reduced FMN + NAD+ | cytosol | 1.5.1.42 | WP_035658949.1 | -
Erythrose 4-phosphate dehydrogenase | D-Erythrose 4-phosphate + H2O + NAD+ <-> 4-Phospho-D-erythronate + 2 H+ + NADH | cytosol | 1.2.1.72 | WP_035660269.1 or WP_035660973.1 | -
Erythronate 4-phosphate (4per) dehydrogenase | 4-Phospho-D-erythronate + NAD+ <-> H+ + NADH + 2-Oxo-3-hydroxy-4-phosphobutanoate | cytosol | 1.1.1.290 | WP_035656620.1 | -
GDP diphosphokinase | ATP + GDP -> AMP + H+ + Guanosine 3',5'-bis(diphosphate) | cytosol | 2.7.6.5 | WP_035660074.1 | -
Guanosine-3',5'-bis(diphosphate) 3'-diphosphatase | H2O + Guanosine 3',5'-bis(diphosphate) -> GDP + Diphosphate | cytosol | 3.1.7.2 | WP_035657441.1 | -
Glutathione oxidoreductase | Oxidized glutathione + H+ + NADPH <-> 2 Reduced glutathione + NADP+ | cytosol | 1.8.1.7 | - | -
GTP cyclohydrolase I | GTP + H2O -> 2-Amino-4-hydroxy-6-(erythro-1,2,3-trihydroxypropyl)dihydropteridine triphosphate + Formate + H+ | cytosol | 3.5.4.16 | WP_035658323.1 | -
Dihydroneopterin triphosphate pyrophosphatase | 2-Amino-4-hydroxy-6-(erythro-1,2,3-trihydroxypropyl)dihydropteridine triphosphate + H2O -> Dihydroneopterin monophosphate + H+ + Diphosphate | cytosol | 3.6.1.67 | WP_035657557.1 or WP_035658297.1 or WP_035660555.1 | -
Dihydroneopterin monophosphate dephosphorylase | Dihydroneopterin monophosphate + H2O -> Dihydroneopterin + Phosphate | cytosol | 3.6.1.- | WP_035657557.1 or WP_035658297.1 or WP_035660555.1 | -
Dihydroneopterin aldolase reversible | Dihydroneopterin <-> 6-hydroxymethyl dihydropterin + Glycolaldehyde | cytosol | 4.1.2.25 | WP_035660236.1 or WP_035662558.1 | -
6-hydroxymethyl-dihydropterin pyrophosphokinase | 6-hydroxymethyl dihydropterin + ATP -> 6-hydroxymethyl-dihydropterin pyrophosphate + AMP + H+ | cytosol | 2.7.6.3 | - | -
GTP cyclohydrolase II (25drapp) | GTP + 3 H2O -> 2,5-Diamino-6-(ribosylamino)-4-(3H)-pyrimidinone 5'-phosphate + Formate + 2 H+ + Diphosphate | cytosol | 3.5.4.25 | WP_035660331.1 | -
Diaminohydroxyphosphoribosylaminopryrimidine deaminase (25drapp) | 2,5-Diamino-6-(ribosylamino)-4-(3H)-pyrimidinone 5'-phosphate + H+ + H2O -> 5-Amino-6-(5'-phosphoribosylamino)uracil + Ammonium | cytosol | 3.5.4.26 | WP_035659947.1 | -
5-amino-6-(5-phosphoribosylamino)uracil reductase | 5-Amino-6-(5'-phosphoribosylamino)uracil + H+ + NADPH -> 5-Amino-6-(5'-phosphoribitylamino)uracil + NADP+ | cytosol | 1.1.1.193 | WP_035659947.1 or (WP_035659535.1 and WP_035660943.1) | -
Pyrimidine phosphatase | 5-Amino-6-(5'-phosphoribitylamino)uracil + H2O -> 4-(1-D-Ribitylamino)-5-aminouracil + Phosphate | cytosol | 3.1.3.- | WP_035659535.1 and WP_035660943.1 | -
GTP diphosphokinase | ATP + GTP -> AMP + Guanosine 3'-diphosphate 5'-triphosphate + H+ | cytosol | 2.7.6.5 | WP_035660074.1 | -
Guanosine 3'-diphosphate 5'-triphosphate 3'-diphosphatase | Guanosine 3'-diphosphate 5'-triphosphate + H2O -> GTP + Diphosphate | cytosol | 3.1.7.2 | WP_035657441.1 | -
Hydroxymethylpyrimidine kinase (ATP) | 4-Amino-5-hydroxymethyl-2-methylpyrimidine + ATP -> 4-Amino-2-methyl-5-phosphomethylpyrimidine + ADP + H+ | cytosol | 2.7.1.49 | WP_035656918.1 | -
Isochorismate synthase | Chorismate <-> Isochorismate | cytosol | 5.4.4.2 | WP_035661621.1 | -
Isopentenyl-diphosphate D-isomerase | Isopentenyl diphosphate <-> Dimethylallyl diphosphate | cytosol | 5.3.3.2 | WP_035658339.1 | -
Dimethylallyltranstransferase | Dimethylallyl diphosphate + Isopentenyl diphosphate -> Geranyl diphosphate + Diphosphate | cytosol | 2.5.1.1 | WP_035656758.1 or WP_035660662.1 | -
Geranyltranstransferase | Geranyl diphosphate + Isopentenyl diphosphate -> Farnesyl diphosphate + Diphosphate | cytosol | 2.5.1.10 | WP_035656758.1 or WP_035660662.1 | -
Octaprenyl pyrophosphate synthase | Farnesyl diphosphate + 5 Isopentenyl diphosphate -> All-trans-Octaprenyl diphosphate + 5 Diphosphate | cytosol | 2.5.1.90 | WP_035660662.1 | -
Undecaprenyl diphosphate synthase | Farnesyl diphosphate + 8 Isopentenyl diphosphate -> 8 Diphosphate + Undecaprenyl diphosphate | cytosol | 2.5.1, 2.5.1.31, 2.5.1. | WP_035657016.1 | -
Lipoyl(octanoyl) transferase | H+ + Octanoyl-ACP (n-C8:0ACP) -> Acyl carrier protein + Octanoate (protein bound) | cytosol | - | WP_035659862.1 | -
Lipoate synthase | [4Fe-4S] iron-sulfur cluster + 2 S-Adenosyl-L-methionine + H+ + NAD+ + Octanoate (protein bound) -> [2Fe-2S] iron-sulfur cluster + 2 5'-Deoxyadenosine + 2 Fe2+ + Lipoate (protein bound) + 2 L-Methionine + NADH | cytosol | - | WP_035660970.1 | -
Biotin synthase | [2Fe-2S] iron-sulfur cluster + S-Adenosyl-L-methionine + Dethiobiotin -> [2Fe-1S] desulfurated iron-sulfur cluster + Biotin + 5'-Deoxyadenosine + H+ + L-Methionine | cytosol | - | WP_035656680.1 | -
SUF [2Fe-2S] regeneration | [2Fe-1S] desulfurated iron-sulfur cluster + ATP + H2O + SufBCD scaffold complex + SufSE with bound sulfur -> ADP + 5 H+ + Phosphate + SufBCD with bound [2Fe-2S] cluster + SufSE sulfur acceptor complex | cytosol | - | WP_035659702.1 and WP_035659704.1 and WP_035659706.1 and WP_035659708.1 and WP_035659714.1 | -
SUF [2Fe-2S] Synthesis II | ATP + FADH2 + 2 Fe2+ + H2O + SufBCD with bound [2Fe-2S] cluster + 2 SufSE with bound sulfur -> ADP + FAD + 7 H+ + Phosphate + SufBCD with two bound [2Fe-2S] clusters + 2 SufSE sulfur acceptor complex | cytosol | - | - | -
SUF [4Fe-4S] Reduction | FADH2 + 2 H+ + SufBCD with two bound [2Fe-2S] clusters -> FAD + SufBCD with bound [4Fe-4S] cluster | cytosol | - | WP_035659702.1 and WP_035659704.1 and WP_035659706.1 | -
SUF [4Fe-4S] Transfer | 4 H+ + SufBCD with bound [4Fe-4S] cluster -> [4Fe-4S] iron-sulfur cluster + SufBCD scaffold complex | cytosol | - | - | -
Iron-sulfur cluster damage (peroxide, spontaneous) | 2 [4Fe-4S] iron-sulfur cluster + 2 H+ + Hydrogen peroxide -> 2 [3Fe-4S] damaged iron-sulfur cluster + 2 Fe3+ + 2 H2O | cytosol | - | none (spontaneous) | -
Iron-sulfur cluster repair | [3Fe-4S] damaged iron-sulfur cluster + Fe2+ -> [4Fe-4S] iron-sulfur cluster | cytosol | - | WP_035660060.1 | -
SUF Cysteine desulfuration | L-Cysteine + SufSE sulfur acceptor complex -> L-Alanine + SufSE with bound sulfur | cytosol | - | WP_035659708.1 and WP_035659714.1 | -
3-methyl-2-oxobutanoate hydroxymethyltransferase | 3-Methyl-2-oxobutanoate + H2O + 5,10-Methylenetetrahydrofolate -> 2-Dehydropantoate + 5,6,7,8-Tetrahydrofolate | cytosol | 2.1.2.11 | WP_035662319.1 | -
2-dehydropantoate 2-reductase | 2-Dehydropantoate + H+ + NADPH -> NADP+ + (R)-Pantoate | cytosol | 1.1.1.169 | WP_035662107.1 | -
NAD diphosphatase | H2O + NAD+ -> AMP + 2 H+ + NMN | cytosol | 3.6.1.9 | WP_035657239.1 | -
Nicotinamide-nucleotide adenylyltransferase | ATP + H+ + NMN -> NAD+ + Diphosphate | cytosol | 2.7.7.18 | WP_035659641.1 | -
NAD kinase | ATP + NAD+ -> ADP + H+ + NADP+ | cytosol | 2.7.1.23 | WP_035657018.1 | -
NAD nucleosidase | H2O + NAD+ -> ADPribose + H+ + Nicotinamide | cytosol | 3.5.1.- | - | -
NAD synthase (nh3) | ATP + Deamino-NAD+ + Ammonium -> AMP + H+ + NAD+ + Diphosphate | cytosol | 6.3.1.5 | WP_035658259.1 or WP_035660665.1 | -
Phosphopantothenoylcysteine decarboxylase | N-((R)-4-Phosphopantothenoyl)-L-cysteine + H+ -> CO2 + Pantetheine 4'-phosphate | cytosol | 4.1.1.36 | WP_035657227.1 | -
Pantetheine-phosphate adenylyltransferase | ATP + H+ + Pantetheine 4'-phosphate -> Dephospho-CoA + Diphosphate | cytosol | 2.7.7.3 | WP_035658777.1 | -
Dephospho-CoA kinase | ATP + Dephospho-CoA -> ADP + CoA + H+ | cytosol | 2.7.1.24 | WP_035657217.1 or WP_035658736.1 | -
Ribosylnicotinamide kinase | ATP + N Ribosylnicotinamide C11H15N2O5 -> ADP + H+ + NMN | cytosol | 2.7.1.22 | WP_035658599.1 | -
Tyrosine lyase | S-Adenosyl-L-methionine + NADPH + L-Tyrosine -> P-Cresol + 5'-Deoxyadenosine + Dehydroglycine + H+ + L-Methionine + NADP+ | cytosol | 4.1.99.19 | WP_035657135.1 | -

Genes: WP_035661644.1, WP_035661673.1, WP_035659918.1, WP_035660446.1, WP_035662300.1, WP_035657911.1, WP_035660643.1, WP_035662469.1, WP_035656922.1, WP_035659947.1, WP_035659535.1, WP_035660943.1, WP_035656654.1, WP_035656680.1, WP_035659410.1, WP_035661450.1, WP_035660585.1, WP_035660331.1, WP_035661636.1, WP_035662467.1, WP_035659300.1, WP_035658833.1, WP_035660236.1, WP_035662558.1, WP_035657271.1, WP_035656758.1, WP_035660662.1, WP_035657557.1, WP_035658297.1, WP_035660555.1, WP_035657217.1, WP_035658736.1, WP_035662107.1, WP_035656858.1, WP_035660269.1, WP_035660973.1, WP_035661416.1, WP_035660060.1, WP_035656684.1, WP_035658949.1, WP_035659839.1, WP_035660074.1, WP_035657441.1, WP_035661436.1, WP_035661516.1, WP_035658323.1, WP_035656981.1, WP_035661439.1, WP_035656918.1, WP_035661621.1, WP_035659134.1, WP_035658339.1, WP_035659862.1, WP_035660970.1, WP_035662319.1, WP_035657239.1, WP_035657018.1, WP_035658259.1, WP_035660665.1, WP_035659641.1, WP_035657257.1, WP_035658832.1, WP_035656655.1, WP_035662385.1, WP_035659533.1, WP_035661175.1, WP_035657021.1, WP_035659966.1, WP_035656620.1, WP_035659928.1, WP_035660128.1, WP_035661452.1, WP_035657227.1, WP_035659948.1, WP_035661411.1, WP_035658777.1, WP_035661300.1, WP_035658599.1, WP_035659702.1, WP_035659704.1, WP_035659706.1, WP_035659708.1, WP_035659714.1, WP_035658824.1, WP_035660749.1, WP_051627595.1, WP_035660735.1, WP_035659580.1, WP_035656916.1, WP_035657135.1, WP_035657016.1, WP_035661442.1, WP_035661445.1